# Flagellar assembly - Chryseobacterium wangxinyae
KEGG pathway cwg02040
Organism: Chryseobacterium wangxinyae (Prokaryotes > Bacteria > Bacteroidota > Chryseobacterium)
Derived from the reference map by orthology, which does not show that the pathway is active here.
Only part of this genome's gene assignments is listed here.
Class: Cellular Processes > Cell motility

Genes:
* rpoN (PGH12_08470): RNA polymerase sigma-54 factor [K03092]
